MapMan bin: Solute transport > carrier-mediated transport > MFS superfamily > DHA-1 family > phosphate transporter (PHT5)
Species: Cardamine hirsuta
Database: MapMan bin assignment (PLAZA 5.0)
Identifier: 24.2.2.2.3
Parent bin: Solute transport > carrier-mediated transport > MFS superfamily > DHA-1 family

Genes assigned to this bin (3):
- CARHR048630
- CARHR230050
- CARHR254500
